Pathway: Dorso-ventral axis formation - Panthera tigris altaica (Amur tiger)
KEGG pathway ptg04320
Organism: Panthera tigris altaica (Amur tiger) (Eukaryotes > Animals > Mammals > Carnivora)
Projected from a reference pathway through KEGG orthologs, so not all of it need apply to this organism.
Class: Organismal Systems > Development and regeneration

Interactions and regulation (reference wiring, genes placed by orthology):
* EGFR activates GRB2.
* SOS1/SOS2 binds GRB2.
* KRAS binds GRB2.
* KRAS activates BRAF.
* BRAF phosphorylates MAP2K1.
* MAP2K1 phosphorylates MAPK3/MAPK1.
* MAPK3/MAPK1 phosphorylates ETS1.
* MAPK3/MAPK1 inhibits ETV7/ETV6.

Genes:
* SPIRE1 (102948919): spire [K02098]
* SPIRE2 (102970634): spire [K02098]
* PIWIL2 (102949063): piwi like RNA-mediated gene silencing 2 [K02156]
* PIWIL1 (102951519): piwi like RNA-mediated gene silencing 1 [K02156]
* PIWIL4 (102956650): piwi like RNA-mediated gene silencing 4 [K02156]
* 102965723: piwi-like protein 1 [K02156]
* FMN2 (102972054): formin 2 [K02184]
* CPEB1 (102952988): cytoplasmic polyadenylation element-binding protein [K02602]
* CPEB3 (102953092): cytoplasmic polyadenylation element-binding protein [K02602]
* CPEB2 (102963325): cytoplasmic polyadenylation element-binding protein [K02602]
* CPEB4 (102971206): cytoplasmic polyadenylation element-binding protein [K02602]
* ETS1 (102967030): ETS proto-oncogene 1, transcription factor [K02678]
* SOS1 (102949403): SOS Ras/Rac guanine nucleotide exchange factor 1 [K03099]
* SOS2 (102950748): SOS Ras/Rho guanine nucleotide exchange factor 2 [K03099]
* ETV7 (102966265): ETS variant 7 [K03211]
* ETV6 (102968921): ETS variant 6 [K03211]
* EGFR (102967370): epidermal growth factor receptor [K04361; EC 2.7.10.1]
* GRB2 (102970459): growth factor receptor bound protein 2 [K04364]
* BRAF (102951082): B-Raf proto-oncogene, serine/threonine kinase [K04365; EC 2.7.11.1]
* MAP2K1 (102969757): mitogen-activated protein kinase kinase 1 [K04368; EC 2.7.12.2]
* MAPK3 (102960964): mitogen-activated protein kinase 3 [K04371; EC 2.7.11.24]
* MAPK1 (102964841): mitogen-activated protein kinase 1 [K04371; EC 2.7.11.24]
* KRAS (102957350): KRAS proto-oncogene, GTPase [K07827]
* NOTCH2 (102961729): notch 2 [K20994]
* NOTCH3 (102953716): notch 3 [K20995]
* NOTCH4 (102970846): notch 4 [K20996]
